# Terpenoid backbone biosynthesis - Facklamia hominis
KEGG pathway fhm00900
Organism: Facklamia hominis (Prokaryotes > Bacteria > Bacilli > Facklamia)
The steps and any description are KEGG's general ones. This genome's genes are matched to them by orthology.
Class: Metabolism > Metabolism of terpenoids and polyketides

C10-C20 isoprenoid biosynthesis, bacteria (module M00364, complete in this genome)
(1) Dimethylallyl diphosphate + Isopentenyl diphosphate => Geranyl diphosphate. Dimethylallyl diphosphate + Isopentenyl diphosphate <=> Diphosphate + Geranyl diphosphate (R01658, EC 2.5.1.1). Catalysed by geranylgeranyl diphosphate synthase, type II: R0V13_06660.
(2) Geranyl diphosphate + Isopentenyl diphosphate => trans,trans-Farnesyl diphosphate. Geranyl diphosphate + Isopentenyl diphosphate <=> Diphosphate + trans,trans-Farnesyl diphosphate (R02003, EC 2.5.1.10). Catalysed by geranylgeranyl diphosphate synthase, type II: R0V13_06660.
(3) trans,trans-Farnesyl diphosphate + Isopentenyl diphosphate => Geranylgeranyl diphosphate. trans,trans-Farnesyl diphosphate + Isopentenyl diphosphate <=> Diphosphate + Geranylgeranyl diphosphate (R02061, EC 2.5.1.29). Catalysed by geranylgeranyl diphosphate synthase, type II: R0V13_06660.

C5 isoprenoid biosynthesis, mevalonate pathway (module M00095, partly present)
(1) Acetyl-CoA <=> Acetoacetyl-CoA. 2 Acetyl-CoA <=> CoA + Acetoacetyl-CoA (R00238, EC 2.3.1.9). Catalysed by acetyl-CoA C-acetyltransferase: R0V13_00070.
(2) Acetoacetyl-CoA + Acetyl-CoA => (S)-3-Hydroxy-3-methylglutaryl-CoA. (S)-3-Hydroxy-3-methylglutaryl-CoA + CoA <=> Acetyl-CoA + H2O + Acetoacetyl-CoA (R01978, EC 2.3.3.10). Catalysed by hydroxymethylglutaryl-CoA synthase: R0V13_06000.
(3) (S)-3-Hydroxy-3-methylglutaryl-CoA => (R)-Mevalonate. Reaction R02082. No gene is listed for this step.
(4) (R)-Mevalonate => (R)-5-Phosphomevalonate. ATP + (R)-Mevalonate <=> ADP + (R)-5-Phosphomevalonate (R02245, EC 2.7.1.36). Catalysed by mevalonate kinase: mvk (R0V13_09455).
(5) (R)-5-Phosphomevalonate => (R)-5-Diphosphomevalonate. Reaction R03245. No gene is listed for this step.
(6) (R)-5-Diphosphomevalonate => Isopentenyl diphosphate. ATP + (R)-5-Diphosphomevalonate <=> ADP + Orthophosphate + Isopentenyl diphosphate + CO2 (R01121, EC 4.1.1.33). Catalysed by diphosphomevalonate decarboxylase: mvaD (R0V13_09460).
(7) Isopentenyl diphosphate <=> Dimethylallyl diphosphate (R01123, EC 5.3.3.2). Catalysed by isopentenyl-diphosphate Delta-isomerase: fni (R0V13_09480).

Further reactions
  (S)-3-Hydroxy-3-methylglutaryl-CoA <=> (R)-Mevalonate. (R)-Mevalonate + CoA + 2 NAD+ <=> (S)-3-Hydroxy-3-methylglutaryl-CoA + 2 NADH + 2 H+ (R02081, EC 1.1.1.88). Catalysed by hydroxymethylglutaryl-CoA reductase: R0V13_06005.
  trans,trans-Farnesyl diphosphate => di-trans,poly-cis-Undecaprenyl diphosphate. trans,trans-Farnesyl diphosphate + 8 Isopentenyl diphosphate <=> di-trans,poly-cis-Undecaprenyl diphosphate + 8 Diphosphate (R06447, EC 2.5.1.31). Catalysed by undecaprenyl diphosphate synthase: R0V13_04310.

Modules complete in this genome
  C10-C20 isoprenoid biosynthesis, bacteria (M00364)
